One subsystem of EMBL GEMs Prauserella marina DSM 45268, a genome-scale metabolic model of Prauserella marina DSM 45268: 10 reactions and 7 genes.
The model file names no subsystems; reactions are grouped by the subsystem or pathway that their identifiers have in BiGG, VMH, KEGG or MetaCyc, so a group may be only a fragment of its pathway.

1. D alanyl aminopeptidase, EC 3.4.13.22
   D-Alanyl-D-alanine + H2O => 2 D-Alanine  (extracellular space)
   Genes: WP_091805206.1

2. Dihydroxy acid dehydratase  2 3 dihydroxy 3 methylpentanoate
   (R)-2,3-Dihydroxy-3-methylpentanoate => H2O + R 2 Oxo 3 methylpentanoate  (cytosol)
   Genes: WP_091807747.1

3. Isoleucine dehydrogenase, EC 1.4.1.20, 1.4.1.9
   H2O + L-Isoleucine + NAD+ <=> H+ + NADH + Ammonium + R 2 Oxo 3 methylpentanoate  (cytosol)
   Genes: WP_091807319.1

4. Gamma glutamyltransferase, EC 3.4.19, 3.4.19.13
   Reduced glutathione + H2O <=> Cys-Gly + L-Glutamate  (extracellular space)
   Genes: WP_091801053.1

5. Imidazolonepropionase, EC 3.5.2, 3.5.2.7
   H2O + 4-Imidazolone-5-propanoate => N-Formimidoyl-L-glutamate  (cytosol)
   Genes: WP_091810757.1

6. Ornithine carbamoyltransferase, EC 2.1.3.3
   Carbamoyl phosphate + L Ornithine <=> L-Citrulline + H+ + Phosphate  (cytosol)

7. Ornithine transaminase, EC 2.6.1.13
   2-Oxoglutarate + L Ornithine => L-Glutamate + L-Glutamate 5-semialdehyde  (cytosol)
   Genes: WP_091796935.1

8. 5 deoxyribos 5 ylhomocysteinase, EC 4.4.1.21
   H2O + S-Ribosyl-L-homocysteine => L-Homocysteine + D-Ribose  (cytosol)

9. O succinylhomoserine lyase  methanethiol, EC 4.2.99.9
   O-Succinyl-L-homoserine + Methanethiol => H+ + L-Methionine + Succinate  (cytosol)
   Genes: WP_091800947.1

10. Tryptophanase  L cysteine, EC 4.4.1.1, 4.4.1.28, 4.4.1.8
   L-Cysteine + H2O => H+ + Hydrogen sulfide + Ammonium + Pyruvate  (cytosol)
   Genes: WP_091800947.1

Genes: WP_091805206.1, WP_091807747.1, WP_091801053.1, WP_091807319.1, WP_091810757.1, WP_091796935.1, WP_091800947.1

Subsystem: Amino acids and related molecules